MapMan bin: External stimuli response > light > UV-A/blue light > cryptochrome-mediated photoperception > transcriptional regulator (CIB)
Species: Avicennia marina
Database: MapMan bin assignment (PLAZA 5.0)
Identifier: 26.1.2.1.2
Parent bin: External stimuli response > light > UV-A/blue light > cryptochrome-mediated photoperception

Genes assigned to this bin (26):
- MSTRG.10830
- MSTRG.11254
- MSTRG.11255
- MSTRG.12450
- MSTRG.13394
- MSTRG.16816
- MSTRG.17622
- MSTRG.18449
- MSTRG.18820
- MSTRG.20986
- MSTRG.22879
- MSTRG.23069
- MSTRG.23514
- MSTRG.2367
- MSTRG.24392
- MSTRG.25018
- MSTRG.26100
- MSTRG.27695
- MSTRG.4274
- MSTRG.4627
- MSTRG.6461
- MSTRG.7719
- MSTRG.7843
- MSTRG.787
- MSTRG.849
- MSTRG.9348
